A/V-type ATP synthase in Methanolobus zinderi DSM 21339

Genome GCF_013388255.1 (Euryarchaeota); 8 of 8 orthologous groups present.

- NtpA, Archaeal/vacuolar-type H+-ATPase catalytic subunit A/Vma1 (COG1155; EC 7.1.2.2): HWN40_RS09485 (WP_176965506.1, 578 aa)
- NtpB, Archaeal/vacuolar-type H+-ATPase subunit B/Vma2 (COG1156; EC 7.1.2.2): HWN40_RS09490 (WP_176965507.1, 459 aa)
- NtpI, Archaeal/vacuolar-type H+-ATPase subunit I/STV1 (COG1269; EC 7.1.2.2): HWN40_RS09460 (WP_176965501.1, 648 aa)
- NtpE, Archaeal/vacuolar-type H+-ATPase subunit E/Vma4 (COG1390; EC 7.1.2.2): HWN40_RS09470 (WP_176965503.1, 183 aa)
- NtpD, Archaeal/vacuolar-type H+-ATPase subunit D/Vma8 (COG1394; EC 7.1.2.2): HWN40_RS09495 (WP_176965508.1, 205 aa)
- NtpF, Archaeal/vacuolar-type H+-ATPase subunit F/Vma7 (COG1436; EC 7.1.2.2): HWN40_RS09480 (WP_176965505.1, 99 aa)
- NtpC, Archaeal/vacuolar-type H+-ATPase subunit C/Vma6 (COG1527; EC 7.1.2.2): HWN40_RS09475 (WP_176965504.1, 355 aa)
- NtpH, Archaeal/vacuolar-type H+-ATPase subunit H (COG2811; EC 7.1.2.2): HWN40_RS09455 (WP_176965500.1, 108 aa)
